Protein homeostasis > protein quality control > ribosome-associated chaperone activities > co-chaperone (Jjj1)
Oryza sativa ssp. japonica, MapMan bin assignment (PLAZA 5.0)

Identifier: 19.1.2.2
Parent bin: Protein homeostasis > protein quality control > ribosome-associated chaperone activities

Genes assigned to this bin (1):
- LOC4352284 (DNAJ protein JJJ1 homolog)
